Organism: Achromobacter pestifer. Proteins placed by automatic annotation (unreviewed entries).

Sub-pathway: L-ectoine from L-aspartate 4-semialdehyde
Step 1 of 3: diaminobutyrate--2-oxoglutarate transaminase (EC 2.6.1.76). Genes: ectB (LMG3431_04425, A0A6S7AS76), ectB (FOC84_02200, A0A7D4DUL4)
  L-2,4-diaminobutanoate + 2-oxoglutarate = L-aspartate 4-semialdehyde + L-glutamate [RHEA:11160]
Step 2 of 3: diaminobutyrate acetyltransferase (EC 2.3.1.178). Genes: ectA (LMG3431_04424, A0A6S6ZMZ2), ectA (FOC84_02205, A0A7D4HWD6)
  L-2,4-diaminobutanoate + acetyl-CoA = (2S)-4-acetamido-2-aminobutanoate + CoA + H(+) [RHEA:16901]
Step 3 of 3: ectoine synthase (EC 4.2.1.108). Genes: ectC_2 (LMG3431_04426, A0A6S6ZN02), ectC_1 (LMG3431_03635, A0A6S7AEJ1), ectC (FOC84_02195, A0A7D4DWD7), ectC (FOC84_12695, A0A7D4HZ99)
  (2S)-4-acetamido-2-aminobutanoate = L-ectoine + H2O [RHEA:17281]

Pathway: ectoine biosynthesis (amine and polyamine biosynthesis) in Achromobacter pestifer.
